Coenzyme metabolism > thiamine pyrophosphate biosynthesis > hydroxymethylpyrimidine diphosphate biosynthesis
Chlamydomonas reinhardtii, MapMan bin assignment (PLAZA 5.0)

Identifier: 7.2.1
Parent bin: Coenzyme metabolism > thiamine pyrophosphate biosynthesis
Child terms with annotated genes: Coenzyme metabolism > thiamine pyrophosphate biosynthesis > hydroxymethylpyrimidine diphosphate biosynthesis > hydroxymethylpyrimidine phosphate synthase (ThiC) (1); Coenzyme metabolism > thiamine pyrophosphate biosynthesis > hydroxymethylpyrimidine diphosphate biosynthesis > bifunctional hydroxymethylpyrimidine kinase and thiamine-phosphate diphosphorylase (Th1) (1)

Coenzyme metabolism > thiamine pyrophosphate biosynthesis > hydroxymethylpyrimidine diphosphate biosynthesis > hydroxymethylpyrimidine phosphate synthase (ThiC) (1):
- CHLRE_05g240850v5 (uncharacterized protein)

Coenzyme metabolism > thiamine pyrophosphate biosynthesis > hydroxymethylpyrimidine diphosphate biosynthesis > bifunctional hydroxymethylpyrimidine kinase and thiamine-phosphate diphosphorylase (Th1) (1):
CHLRE_08g365600v5
